Organism: Rhabdornis inornatus. Proteins placed by automatic annotation (unreviewed entries).

Sub-pathway: (S)-lactate from pyruvate
Step 1 of 1: L-lactate dehydrogenase (EC 1.1.1.27). Genes: Ldha (RHAINO_R06949, A0A7K9LE60), Ldhb (RHAINO_R12702, A0A7K9LMG3)
  (S)-lactate + NAD(+) = pyruvate + NADH + H(+) [RHEA:23444]

Pathway: pyruvate fermentation to lactate (fermentation) in Rhabdornis inornatus.
